# Cysteine and methionine metabolism - Liquorilactobacillus hordei
KEGG pathway lhw00270
Organism: Liquorilactobacillus hordei (Prokaryotes > Bacteria > Bacilli > Liquorilactobacillus)
Projected from a reference pathway through KEGG orthologs, so not all of it need apply to this organism.
Class: Metabolism > Amino acid metabolism

Methionine biosynthesis, aspartate => homoserine => methionine (module M00017, complete in this genome)
(1) L-Aspartate => 4-Phospho-L-aspartate. ATP + L-Aspartate <=> ADP + 4-Phospho-L-aspartate (R00480, EC 2.7.2.4). Catalysed by aspartate kinase: BSQ49_07525.
(2) 4-Phospho-L-aspartate => L-Aspartate 4-semialdehyde. L-Aspartate 4-semialdehyde + Orthophosphate + NADP+ <=> 4-Phospho-L-aspartate + NADPH + H+ (R02291, EC 1.2.1.11). Catalysed by aspartate-semialdehyde dehydrogenase: BSQ49_07270.
(3) L-Aspartate 4-semialdehyde <=> L-Homoserine. L-Homoserine + NAD+ <=> L-Aspartate 4-semialdehyde + NADH + H+ (R01773, EC 1.1.1.3). Catalysed by homoserine dehydrogenase: BSQ49_00345. Alternatively: L-Homoserine + NADP+ <=> L-Aspartate 4-semialdehyde + NADPH + H+ (R01775, EC 1.1.1.3). Catalysed by homoserine dehydrogenase: BSQ49_00345.
(4) L-Homoserine <=> O-Succinyl-L-homoserine. Succinyl-CoA + L-Homoserine <=> CoA + O-Succinyl-L-homoserine (R01777, EC 2.3.1.46). Catalysed by homoserine O-succinyltransferase/O-acetyltransferase: BSQ49_03925.
(5) O-Succinyl-L-homoserine => L-Cystathionine. O-Succinyl-L-homoserine + L-Cysteine <=> L-Cystathionine + Succinate (R03260, EC 2.5.1.48). Catalysed by cystathionine gamma-synthase: BSQ49_03920.
(6) From the product of step 3: L-Homoserine => O-Phospho-L-homoserine. ATP + L-Homoserine <=> ADP + O-Phospho-L-homoserine (R01771, EC 2.7.1.39). Catalysed by homoserine kinase: BSQ49_00350.
(7) O-Phospho-L-homoserine => L-Cystathionine. Reaction R13363. No gene is listed for this step.
(8) L-Cystathionine => L-Homocysteine. L-Cystathionine + H2O <=> L-Homocysteine + Ammonia + Pyruvate (R01286, EC 4.4.1.13). Catalysed by cysteine-S-conjugate beta-lyase: BSQ49_03915, BSQ49_06490, BSQ49_08235; cysteine-S-conjugate beta-lyase: BSQ49_09950.
(9) L-Homocysteine => L-Methionine. 5-Methyltetrahydropteroyltri-L-glutamate + L-Homocysteine <=> Tetrahydropteroyltri-L-glutamate + L-Methionine (R04405, EC 2.1.1.14). Catalysed by 5-methyltetrahydropteroyltriglutamate--homocysteine methyltransferase: BSQ49_05800.

Cysteine biosynthesis, methionine => cysteine (module M00609, partly present)
(1) L-Methionine => S-Adenosyl-L-methionine. Orthophosphate + Diphosphate + S-Adenosyl-L-methionine <=> ATP + L-Methionine + H2O (R00177, EC 2.5.1.6). Catalysed by S-adenosylmethionine synthetase: BSQ49_08065.
(2) S-Adenosyl-L-methionine => S-Adenosyl-L-homocysteine. Reaction R10404. No gene is listed for this step.
(3) S-Adenosyl-L-homocysteine => S-Ribosyl-L-homocysteine. S-Adenosyl-L-homocysteine + H2O <=> S-Ribosyl-L-homocysteine + Adenine (R00194, EC 3.2.2.9). Catalysed by adenosylhomocysteine nucleosidase: BSQ49_07420.
(4) S-Ribosyl-L-homocysteine => L-Homocysteine. S-Ribosyl-L-homocysteine <=> (S)-4,5-Dihydroxypentane-2,3-dione + L-Homocysteine (R01291, EC 4.4.1.21). Catalysed by S-ribosylhomocysteine lyase: BSQ49_03120, BSQ49_09640.
(5) L-Homocysteine => L-Cystathionine. Reaction R10305. No gene is listed for this step.
(6) L-Cystathionine <=> L-Cysteine. Reaction R01001. No gene is listed for this step.

Further reactions
5'-Methylthioadenosine => 5-Methylthio-D-ribose. 5'-Methylthioadenosine + H2O <=> Adenine + 5-Methylthio-D-ribose (R01401, EC 3.2.2.9). Catalysed by adenosylhomocysteine nucleosidase: BSQ49_07420.
4-Methylthio-2-oxobutanoic acid <=> L-Methionine. L-Glutamine + 4-Methylthio-2-oxobutanoic acid <=> 2-Oxoglutaramate + L-Methionine (R12507, EC 2.6.1.117). Catalysed by L-glutamine---4-(methylsulfanyl)-2-oxobutanoate aminotransferase: BSQ49_01850, BSQ49_09630.
O-Acetyl-L-serine + Hydrogen sulfide => L-Cysteine. O-Acetyl-L-serine + Hydrogen sulfide <=> L-Cysteine + Acetate (R00897, EC 2.5.1.47). Catalysed by cysteine synthase: BSQ49_06495.
Methanethiol => L-Methionine. O-Acetyl-L-homoserine + Methanethiol <=> L-Methionine + Acetate (R00651, EC 2.5.1.49). Catalysed by O-acetylhomoserine (thiol)-lyase: BSQ49_08215, BSQ49_09370.
5'-Methylthioadenosine => 5'-S-Methyl-5'-thioinosine. 5'-Methylthioadenosine + H2O <=> 5'-S-Methyl-5'-thioinosine + Ammonia (R09660, EC 3.5.4.31). Catalysed by 5-methylthioadenosine/S-adenosylhomocysteine deaminase: BSQ49_10125.
L-Homocysteine => L-Methionine. S-Methyl-L-methionine + L-Homocysteine <=> 2 L-Methionine (R11063, EC 2.1.1.10). Catalysed by homocysteine S-methyltransferase: BSQ49_09280.
S-Inosyl-L-homocysteine => S-Adenosyl-L-homocysteine. S-Adenosyl-L-homocysteine + H2O <=> S-Inosyl-L-homocysteine + Ammonia (R00193, EC 3.5.4.28). Catalysed by 5-methylthioadenosine/S-adenosylhomocysteine deaminase: BSQ49_10125.
L-Homoserine => O-Acetyl-L-homoserine. Acetyl-CoA + L-Homoserine <=> CoA + O-Acetyl-L-homoserine (R01776, EC 2.3.1.31). Catalysed by homoserine O-succinyltransferase/O-acetyltransferase: BSQ49_03925.
O-Acetyl-L-homoserine => L-Homocysteine. O-Acetyl-L-homoserine + Hydrogen sulfide <=> L-Homocysteine + Acetate (R01287, EC 2.5.1.49). Catalysed by O-acetylhomoserine (thiol)-lyase: BSQ49_08215, BSQ49_09370.
O-Acetyl-L-homoserine => L-Homocysteine. O-Acetyl-L-homoserine + Thiosulfate + Thioredoxin + H+ <=> L-Homocysteine + Sulfite + Thioredoxin disulfide + Acetate (R02026). Catalysed by cystathionine gamma-synthase: BSQ49_03920; O-acetylhomoserine (thiol)-lyase: BSQ49_08215, BSQ49_09370.
O-Acetyl-L-homoserine => L-Cystathionine. O-Acetyl-L-homoserine + L-Cysteine <=> L-Cystathionine + Acetate (R03217, EC 2.5.1.48). Catalysed by cystathionine gamma-synthase: BSQ49_03920.
O-Succinyl-L-homoserine => 2-Oxobutanoate. O-Succinyl-L-homoserine + H2O <=> 2-Oxobutanoate + Succinate + Ammonia (R00999, EC 2.5.1.48). Catalysed by cystathionine gamma-synthase: BSQ49_03920.
O-Succinyl-L-homoserine => L-Homocysteine. O-Succinyl-L-homoserine + Hydrogen sulfide <=> L-Homocysteine + Succinate (R01288, EC 2.5.1.48). Catalysed by cystathionine gamma-synthase: BSQ49_03920.
L-Cysteine <=> Pyruvate. L-Cysteine + H2O <=> Hydrogen sulfide + Pyruvate + Ammonia (R00782, EC 4.4.1.13). Catalysed by cysteine-S-conjugate beta-lyase: BSQ49_03915, BSQ49_06490, BSQ49_08235; cysteine-S-conjugate beta-lyase: BSQ49_09950.
Mercaptopyruvate => 3-Mercaptolactate. 3-Mercaptolactate + NAD+ <=> Mercaptopyruvate + NADH + H+ (R03104, EC 1.1.1.27). Catalysed by L-lactate dehydrogenase: BSQ49_00225, BSQ49_01840, BSQ49_02565.
L-Cystine => Thiocysteine. L-Cystine + H2O <=> Pyruvate + Ammonia + Thiocysteine (R02408, EC 4.4.1.13). Catalysed by cysteine-S-conjugate beta-lyase: BSQ49_03915, BSQ49_06490, BSQ49_08235; cysteine-S-conjugate beta-lyase: BSQ49_09950.
O-Phospho-L-serine <=> 3-Phosphonooxypyruvate. O-Phospho-L-serine + 2-Oxoglutarate <=> 3-Phosphonooxypyruvate + L-Glutamate (R04173, EC 2.6.1.52). Catalysed by phosphoserine aminotransferase: BSQ49_11120.
3-Phosphonooxypyruvate <=> 3-Phospho-D-glycerate. 3-Phospho-D-glycerate + NAD+ <=> 3-Phosphonooxypyruvate + NADH + H+ (R01513, EC 1.1.1.95). Catalysed by D-3-phosphoglycerate dehydrogenase / 2-oxoglutarate reductase: BSQ49_00820, BSQ49_08860, BSQ49_09040, BSQ49_11115.
O-Phospho-L-serine => L-Cysteine. O-Phospho-L-serine + Hydrogen sulfide <=> L-Cysteine + Orthophosphate (R07274, EC 2.5.1.47). Catalysed by cysteine synthase: BSQ49_06495.
L-Methionine S-oxide => L-Methionine. L-Methionine + Thioredoxin disulfide + H2O <=> L-Methionine S-oxide + Thioredoxin (R02025, EC 1.8.4.14). Catalysed by L-methionine (R)-S-oxide reductase: BSQ49_04625, BSQ49_09645.

Modules complete in this genome
Methionine biosynthesis, aspartate => homoserine => methionine (M00017)
